Organism: Polynucleobacter tropicus. Proteins placed by automatic annotation (unreviewed entries).

Member: molybdopterin synthase (EC 2.8.1.12). Genes: DCO17_02300 (A0A6M9Q606)
  2 [molybdopterin-synthase sulfur-carrier protein]-C-terminal-Gly-aminoethanethioate + cyclic pyranopterin phosphate + H2O = molybdopterin + 2 [molybdopterin-synthase sulfur-carrier protein]-C-terminal Gly-Gly + 2 H(+) [RHEA:26333]
Member: molybdopterin adenylyltransferase (EC 2.7.7.75). Genes: DCO17_02640 (A0A6M9Q643)
  molybdopterin + ATP + H(+) = adenylyl-molybdopterin + diphosphate [RHEA:31331]
Member: molybdopterin molybdotransferase (EC 2.10.1.1). Genes: DCO17_02020 (A0A6M9PMU8), DCO17_02290 (A0A6M9PV39)
  adenylyl-molybdopterin + molybdate = Mo-molybdopterin + AMP + H(+) [RHEA:35047]
Member: GTP 3',8-cyclase (EC 4.1.99.22). Genes: moaA (DCO17_02030, A0A6M9PW82)
  GTP + AH2 + S-adenosyl-L-methionine = (8S)-3',8-cyclo-7,8-dihydroguanosine 5'-triphosphate + 5'-deoxyadenosine + L-methionine + A + H(+) [RHEA:49576]
Member: cyclic pyranopterin monophosphate synthase (EC 4.6.1.17). Genes: moaC (DCO17_09110, A0A6M9PZS4)
  (8S)-3',8-cyclo-7,8-dihydroguanosine 5'-triphosphate = cyclic pyranopterin phosphate + diphosphate [RHEA:49580]

Pathway: molybdopterin biosynthesis (cofactor biosynthesis) in Polynucleobacter tropicus.
